Malonyl-CoA biosynthesis in Auxenochlorella protothecoides

Class: Lipid metabolism. Proteins placed by automatic annotation (unreviewed entries).

Sub-pathway: malonyl-CoA from acetyl-CoA
Step 1 of 1: biotin carboxylase (EC 6.3.4.14). Genes: F751_4440 (A0A087SN66)
  N(6)-biotinyl-L-lysyl-[protein] + hydrogencarbonate + ATP = N(6)-carboxybiotinyl-L-lysyl-[protein] + ADP + phosphate + H(+) [RHEA:13501]
Step 1 of 1: acetyl-CoA carboxytransferase (EC 2.1.3.15). Genes: ACCD (G9JJS9), F751_1476 (A0A087SJF8)
  N(6)-carboxybiotinyl-L-lysyl-[protein] + acetyl-CoA = N(6)-biotinyl-L-lysyl-[protein] + malonyl-CoA [RHEA:54728]
